Protein glycosylation in Nocardia arthritidis

Class: Protein modification. Proteins placed by automatic annotation (unreviewed entries).

Other members. Genes: F5544_36370 (A0A6G9YQA6), F5544_39695 (A0A6G9YRN7)
